# DNA damage response > base excision repair (BER) > apurinic/apyrimidinic (AP) endonuclease activities > AP-endonuclease (ARP)

Organism: Petunia axillaris
Source: MapMan bin assignment (PLAZA 5.0)

Genes assigned to this bin (1):
- Peaxi162Scf00130g01016

Identifier: 14.5.10.3
Parent bin: DNA damage response > base excision repair (BER) > apurinic/apyrimidinic (AP) endonuclease activities
